Organism: Rattus norvegicus (translated from human by orthology)

Regulation collected from pathway and interaction resources:
1. Mark2 activates [this gene product] [PhosphoSite, REACH, SIGNOR, Sparser, dbPTM, iPTMnet; PMID 16775013, 22553350, 21143914, 26792722]
2. A0A0G2JSI8 regulates transcription of [this gene product] [HTRIdb; PMID 20610535]
3. Foxp3 regulates transcription of [this gene product] [HTRIdb; PMID 20554955]
4. Binding partners, no direction known: A0A8I5ZKN1 [BioGRID, DIP, HINT, HPRD, HuRI, IntAct, KEGG, Lit-BM-17, Wang; PMID 17156409, 16905101, 11481332, 11495908, 11994279, 15304524, 16473632, 16734419, 17082457, 24056041, 26496610, 29997244, 33961781, 35271311, 32296183, 32814053]; A0A8I5ZSP3 [HINT, HuRI, IntAct; PMID 35271311, 32296183]; A6HH90 [HPRD, SPIKE; PMID 12470645, 16713569]; Ehd1 [HINT, KEGG, Lit-BM-17, Wang; PMID 16251358, 20329706]; Myo5b [HINT, HPRD, Lit-BM-17, SPIKE; PMID 11495908, 12393859, 16473632, 16713569]; Rab11b [HINT, HPRD, HuRI, IntAct, Lit-BM-17, Wang; PMID 11495908, 33961781, 35271311, 32296183, 26186194]; [this gene product] [BioGRID, DIP, HINT, HPRD, HuRI, IntAct, Lit-BM-17; PMID 12364336, 16905101, 11994279, 16473632, 16734419, 19119858, 32744247, 32296183]; Rab25 [HINT, HPRD, HuRI, Lit-BM-17; PMID 11481332, 11495908]; Ywhag [DOMINO, HINT, HPRD, IntAct, SPIKE; PMID 15324660, 17353931, 33961781, 35271311, 36931259, 17145710]

Target: Rab11fip2
Identifier: A0A8I6A8W0